Lipoprotein biosynthesis (signal peptide cleavage) in Profundibacter amoris

Class: Protein modification. Proteins placed by automatic annotation (unreviewed entries).

Other members. Genes: lspA (BAR1_02280, A0A347UDD4)
